(R)-mevalonate biosynthesis in Amazona collaria

Class: Metabolic intermediate biosynthesis. Proteins placed by automatic annotation (unreviewed entries).

Sub-pathway: (R)-mevalonate from acetyl-CoA
Step 2 of 3: hydroxymethylglutaryl-CoA synthase (EC 2.3.3.10). Genes: ENSACOG00000005795.1 (A0A8B9FCW7), ENSACOG00000013911.1 (A0A8B9G635)
  acetoacetyl-CoA + acetyl-CoA + H2O = (3S)-3-hydroxy-3-methylglutaryl-CoA + CoA + H(+) [RHEA:10188]
Step 3 of 3: hydroxymethylglutaryl-CoA reductase (NADPH) (EC 1.1.1.34). Genes: ENSACOG00000009320.1 (A0A8B9FQX0)
  (R)-mevalonate + 2 NADP(+) + CoA = (3S)-3-hydroxy-3-methylglutaryl-CoA + 2 NADPH + 2 H(+) [RHEA:15989]
